# RNA biosynthesis > RNA polymerase II-dependent transcription > transcription co-activation > TFIId complex > component TAF2

Organism: Zea mays
Source: MapMan bin assignment (PLAZA 5.0)

Genes assigned to this bin (1):
- LOC103634102 (transcription initiation factor TFIID subunit 2)

Identifier: 15.3.4.2.3
Parent bin: RNA biosynthesis > RNA polymerase II-dependent transcription > transcription co-activation > TFIId complex
